Organism: Spiribacter curvatus. Proteins placed by automatic annotation (unreviewed entries).

Member: trehalose-phosphatase (EC 3.1.3.12). Genes: SPICUR_08825 (U5T5Y0)
  alpha,alpha-trehalose 6-phosphate + H2O = alpha,alpha-trehalose + phosphate [RHEA:23420]

Pathway: trehalose biosynthesis (glycan biosynthesis) in Spiribacter curvatus.
